Organism: Psychroflexus torquis ATCC 700755. Proteins placed by automatic annotation (unreviewed entries).

Sub-pathway: (S)-dihydroorotate from bicarbonate
Step 1 of 3: carbamoyl-phosphate synthase (glutamine-hydrolyzing) (EC 6.3.5.5); glutaminase (EC 3.5.1.2). Genes: carA (P700755_000988, K4IR55)
  hydrogencarbonate + L-glutamine + 2 ATP + H2O = carbamoyl phosphate + L-glutamate + 2 ADP + phosphate + 2 H(+) [RHEA:18633]
  L-glutamine + H2O = L-glutamate + NH4(+) [RHEA:15889]
Step 2 of 3: aspartate carbamoyltransferase (EC 2.1.3.2). Genes: pyrB (P700755_000359, K4IPD7)
  carbamoyl phosphate + L-aspartate = N-carbamoyl-L-aspartate + phosphate + H(+) [RHEA:20013]

Sub-pathway: orotate from (S)-dihydroorotate (quinone route)
Step 1 of 1: dihydroorotate dehydrogenase (quinone) (EC 1.3.5.2). Genes: pyrD (P700755_003117, K4IGX9)
  (S)-dihydroorotate + a quinone = orotate + a quinol [RHEA:30187]

Sub-pathway: UMP from orotate
Step 1 of 2: orotate phosphoribosyltransferase (EC 2.4.2.10). Genes: pyrE (P700755_000087, K4INN4)
  orotidine 5'-phosphate + diphosphate = orotate + 5-phospho-alpha-D-ribose 1-diphosphate [RHEA:10380]
Step 2 of 2: orotidine-5'-phosphate decarboxylase (EC 4.1.1.23). Genes: P700755_002899 (K4IGH1)
  orotidine 5'-phosphate + H(+) = UMP + CO2 [RHEA:11596]

Pathway: UMP biosynthesis via de novo pathway (pyrimidine metabolism) in Psychroflexus torquis ATCC 700755.
